Selenocompound metabolism - Pseudomonas cimarronensis MAC6
KEGG pathway pcim00450
Organism: Pseudomonas cimarronensis MAC6 (Prokaryotes > Bacteria > other Gammaproteobacteria > Pseudomonadales)
Projected from a reference pathway through KEGG orthologs, so not all of it need apply to this organism.
Only part of this genome's gene assignments is listed here.
Class: Metabolism > Metabolism of other amino acids

Reactions
Selenate => Adenylyl selenate. ATP + Selenate <=> Diphosphate + Adenylyl selenate (R04929, EC 2.7.7.4). Catalysed by sulfate adenylyltransferase subunit 2: cysD (ACOCLD_18640).
Selenohomocysteine => L-Selenomethionine. Selenohomocysteine + 5-Methyltetrahydropteroyltri-L-glutamate <=> L-Selenomethionine + Tetrahydropteroyltri-L-glutamate (R09365, EC 2.1.1.14). Catalysed by 5-methyltetrahydropteroyltriglutamate--homocysteine methyltransferase: metE (ACOCLD_08475).
